Cysteine Metabolism in Helicobacter mustelae 12198
Subsystem of EMBL GEMs Helicobacter mustelae 12198, a genome-scale metabolic model of Helicobacter mustelae 12198. It holds 4 reactions and 5 genes.
The model file names no subsystems; reactions are grouped by the subsystem or pathway that their identifiers have in BiGG, VMH, KEGG or MetaCyc, so a group may be only a fragment of its pathway.

1. Alanyl aminopeptidase (cys-gly), EC 3.4.13.18
   Cys-Gly + H2O -> L-Cysteine + Glycine  (cytosol)
   Genes: WP_013022931.1 or WP_013022993.1

2. Sulfate adenyltransferase, EC 2.7.7.4
   ATP + GTP + H2O + Sulfate -> Adenosine 5'-phosphosulfate + GDP + Phosphate + Diphosphate  (cytosol)
   Genes: WP_013022666.1

3. Serine O-acetyltransferase, EC 2.3.1.30
   Acetyl-CoA + L-Serine <-> O-Acetyl-L-serine + Coenzyme A  (cytosol)
   Genes: WP_013022799.1

4. O-acetyl-L-serine sulfhydrylase, EC 2.5.1.47
   O-Acetyl-L-serine + Thiosulfate -> Acetate + S-Sulfo-L-cysteine  (cytosol)
   Genes: WP_013023354.1

Genes: WP_013022931.1, WP_013022993.1, WP_013022666.1, WP_013022799.1, WP_013023354.1